Organism: Glycine max
Source: MapMan bin assignment (MapMan store resource 533)

Genes assigned to this bin (2):
- LOC100803731 (ABC transporter G family member 11)
- LOC100816389 (ABC transporter G family member 11)

MapMan bin: Cell wall organisation > cutin and suberin > export > suberin/cutin lipid exporter (DSO)
Identifier: 21.9.4.1
Parent bin: Cell wall organisation > cutin and suberin > export
